Organism: Brachypodium distachyon

Inferred computationally, by protein orthology, from the curated rice pathway; names of forms and residue numbers follow that pathway's proteins.

Steps:

(1) Arginine decarboxylase
Equation: L-Arg -> CO2 + AGM
Compartment: cytosol
Enzyme or catalyst: LOC100831880, arginine decarboxylase activity (EC 4.1.1.19)
Where:
  L-Arg = L-argininium(1+)
  AGM = agmatinium(2+)
Leads on, in another pathway, to: Agmatine deiminase

Members (1): LOC100831880

These steps make up the pathway: Putrescine biosynthesis I
Plant Reactome R-BDI-1119447; GO: obsolete putrescine biosynthetic process from arginine (GO:0033388)

Parent pathway: Amine and polyamine biosynthesis